L-valine biosynthesis in Halomonas lysinitropha

Class: Amino-acid biosynthesis. Proteins placed by automatic annotation (unreviewed entries).

Sub-pathway: L-valine from pyruvate
Step 1 of 4: acetolactate synthase (EC 2.2.1.6). Genes: ilvH (HALO32_00896, A0A5K1I4D7), ilvI (HALO32_00895, A0A5K1I6U4)
  2 pyruvate + H(+) = (2S)-2-acetolactate + CO2 [RHEA:25249]
Step 2 of 4: ketol-acid reductoisomerase (NADP(+)) (EC 1.1.1.86); ketol-acid reductoisomerase [NAD(P)(+)] (EC 1.1.1.383). Genes: ilvC (HALO32_00898, A0A5K1I037)
  (2R)-2,3-dihydroxy-3-methylbutanoate + NADP(+) = (2S)-2-acetolactate + NADPH + H(+) [RHEA:22068]
  (2R,3R)-2,3-dihydroxy-3-methylpentanoate + NADP(+) = (S)-2-ethyl-2-hydroxy-3-oxobutanoate + NADPH + H(+) [RHEA:13493]
Step 4 of 4: branched-chain-amino-acid transaminase (EC 2.6.1.42). Genes: ilvE_2 (HALO32_02529, A0A5K1I8E6)
  L-leucine + 2-oxoglutarate = 4-methyl-2-oxopentanoate + L-glutamate [RHEA:18321]
  L-valine + 2-oxoglutarate = 3-methyl-2-oxobutanoate + L-glutamate [RHEA:24813]
  L-isoleucine + 2-oxoglutarate = (S)-3-methyl-2-oxopentanoate + L-glutamate [RHEA:24801]
Step 4 of 4: branched-chain-amino-acid transaminase (EC 2.6.1.42). Genes: ilvE_1 (HALO32_00836, A0A5K1HZY4)
  L-isoleucine + 2-oxoglutarate = (S)-3-methyl-2-oxopentanoate + L-glutamate [RHEA:24801]
  L-valine + 2-oxoglutarate = 3-methyl-2-oxobutanoate + L-glutamate [RHEA:24813]
  L-leucine + 2-oxoglutarate = 4-methyl-2-oxopentanoate + L-glutamate [RHEA:18321]
